EMBL GEMs Mycobacterium lacus DSM 44577: Aromatic Compounds Degradation, B Ketoadipate pathway
Organism: Mycobacterium lacus DSM 44577
5 reactions and 3 genes.
The model file names no subsystems; reactions are grouped by the subsystem or pathway that their identifiers have in BiGG, VMH, KEGG or MetaCyc, so a group may be only a fragment of its pathway.

- 3-Dehydroshikimate => H2O + 3,4-Dihydroxybenzoate in the cytosol. Dehydroshikimate dehydratase (EC 4.2.1.118), no gene assigned.
- O2 + 3,4-Dihydroxybenzoate => 2 H+ + Cis,cis-Butadiene-1,2,4-tricarboxylate in the cytosol. Protocatechuate 3 4 dioxygenase (EC 1.13.11.3), encoded by WP_085162972.1 and WP_085162990.1.
- H+ + Cis,cis-Butadiene-1,2,4-tricarboxylate => 4-Carboxymuconolactone in the cytosol. MUCCY kt (EC 5.5.1.2), encoded by WP_085162971.1.
- H2O + 5-Oxo-4,5-dihydrofuran-2-acetate => H+ + 3-Oxoadipate in the cytosol. 3-oxoadipate enol-lactone hydrolase (EC 3.1.1.24), no gene assigned.
- Succinyl-CoA + 3-Oxoadipate => 3-Oxoadipyl-CoA + Succinate in the cytosol. 3-oxoadipate CoA-transferase (EC 2.8.3.6), no gene assigned.

Genes: WP_085162971.1, WP_085162972.1, WP_085162990.1